Thiamine biosynthesis in Methanimicrococcus sp. Es2

Genome GCF_032594435.1 (Euryarchaeota); 8 of 11 orthologous groups present.

- ThiC, 4-amino-2-methyl-5-hydroxymethylpyrimidine (HMP) synthase ThiC (COG0422; EC 4.1.99.17): MmiEs2_RS00715 (WP_316559532.1, 427 aa), MmiEs2_RS06515 (WP_316559068.1, 439 aa)
  5-amino-1-(5-phospho-beta-D-ribosyl)imidazole + S-adenosyl-L-methionine = 4-amino-2-methyl-5-(phosphooxymethyl)pyrimidine + CO + 5'-deoxyadenosine + formate + L-methionine + 3 H(+)
- ThiD, Hydroxymethylpyrimidine/phosphomethylpyrimidine kinase (COG0351; EC 2.7.1.49;EC 2.7.4.7): MmiEs2_RS04005 (WP_316560136.1, 493 aa)
  4-amino-5-hydroxymethyl-2-methylpyrimidine + ATP = 4-amino-2-methyl-5-(phosphooxymethyl)pyrimidine + ADP + H(+); 4-amino-2-methyl-5-(phosphooxymethyl)pyrimidine + ATP = 4-amino-2-methyl-5-(diphosphooxymethyl)pyrimidine + ADP
- ThiE, Thiamine monophosphate synthase (COG0352; EC 2.5.1.3): MmiEs2_RS02565 (WP_316560222.1, 171 aa), MmiEs2_RS04865 (WP_316558762.1, 237 aa)
  (1) 2-[(2R,5Z)-2-carboxy-4-methylthiazol-5(2H)-ylidene]ethyl phosphate + 4-amino-2-methyl-5-(diphosphooxymethyl)pyrimidine + 2 H(+) = thiamine phosphate + CO2 + diphosphate. (2) 2-(2-carboxy-4-methylthiazol-5-yl)ethyl phosphate + 4-amino-2-methyl-5-(diphosphooxymethyl)pyrimidine + 2 H(+) = thiamine phosphate + CO2 + diphosphate. (3) 4-methyl-5-(2-phosphooxyethyl)-thiazole + 4-amino-2-methyl-5-(diphosphooxymethyl)pyrimidine + H(+) = thiamine phosphate + diphosphate
- ThiI, Adenylyl- and sulfurtransferase ThiI (COG0301; EC 2.8.1.4): MmiEs2_RS03255 (WP_316560001.1, 418 aa)
  [ThiI sulfur-carrier protein]-S-sulfanyl-L-cysteine + a uridine in tRNA + 2 reduced [2Fe-2S]-[ferredoxin] + ATP + H(+) = [ThiI sulfur-carrier protein]-L-cysteine + a 4-thiouridine in tRNA + 2 oxidized [2Fe-2S]-[ferredoxin] + AMP + diphosphate
- ThiH, 2-iminoacetate synthase ThiH (COG1060; EC 4.1.99.19): MmiEs2_RS00345 (WP_316559465.1, 369 aa), MmiEs2_RS04490 (WP_316558689.1, 337 aa)
  L-tyrosine + S-adenosyl-L-methionine + NADPH = 2-iminoacetate + 4-methylphenol + 5'-deoxyadenosine + L-methionine + NADP(+)
- ThiL, Thiamine monophosphate kinase (COG0611; EC 2.7.4.16): MmiEs2_RS00940 (WP_316559571.1, 389 aa)
  thiamine phosphate + ATP = thiamine diphosphate + ADP
- ThiM, Hydroxyethylthiazole kinase (COG2145; EC 2.7.1.50): MmiEs2_RS04855 (WP_316558760.1, 277 aa)
  5-(2-hydroxyethyl)-4-methylthiazole + ATP = 4-methyl-5-(2-phosphooxyethyl)-thiazole + ADP + H(+)
- ThiR, Thiamin biosynthesis enzyme, contains thiamin monophosphate synthase domain (COG1992): MmiEs2_RS04005 (WP_316560136.1, 493 aa)
Not found in this genome: ThiS (COG2104), ThiG (COG2022), ThiN (COG1564)
